Organism: Tolypothrix bouteillei VB521301. Proteins placed by automatic annotation (unreviewed entries).

Sub-pathway: L-valine from pyruvate
Step 1 of 4: acetolactate synthase (EC 2.2.1.6). Genes: ilvN (DA73_0400019440, A0A0C1R1T0), ilvB (DA73_0400002475, A0A0C1RBE5)
  2 pyruvate + H(+) = (2S)-2-acetolactate + CO2 [RHEA:25249]
Step 2 of 4: ketol-acid reductoisomerase (NADP(+)) (EC 1.1.1.86); ketol-acid reductoisomerase [NAD(P)(+)] (EC 1.1.1.383). Genes: ilvC (DA73_0400006970, A0A0C1QZT2)
  (2R)-2,3-dihydroxy-3-methylbutanoate + NADP(+) = (2S)-2-acetolactate + NADPH + H(+) [RHEA:22068]
  (2R,3R)-2,3-dihydroxy-3-methylpentanoate + NADP(+) = (S)-2-ethyl-2-hydroxy-3-oxobutanoate + NADPH + H(+) [RHEA:13493]
Step 3 of 4: dihydroxy-acid dehydratase (EC 4.2.1.9). Genes: ilvD (DA73_0400024600, A0A0C1NF01)
  (2R)-2,3-dihydroxy-3-methylbutanoate = 3-methyl-2-oxobutanoate + H2O [RHEA:24809]
  (2R,3R)-2,3-dihydroxy-3-methylpentanoate = (S)-3-methyl-2-oxopentanoate + H2O [RHEA:27694]

Pathway: L-valine biosynthesis (amino-acid biosynthesis) in Tolypothrix bouteillei VB521301.
